Organism: Pseudoalteromonas caenipelagi. Proteins placed by automatic annotation (unreviewed entries).

Sub-pathway: KDO(2)-lipid A from CMP-3-deoxy-D-manno-octulosonate and lipid IV(A)
Step 3 of 4: Kdo2-lipid IVA acyltransferase (EC 2.3.1.241). Genes: lpxL (HG263_14400, A0A849VIS2)
  an alpha-Kdo-(2->4)-alpha-Kdo-(2->6)-lipid IVA + a fatty acyl-[ACP] = an alpha-Kdo-(2->4)-alpha-Kdo-(2->6)-(acyl)-lipid IVA + holo-[ACP] [RHEA:69396]

Not placed at a step:
Other members. Genes: acpP (HG263_02695, A0A849V977)

Pathway: KDO(2)-lipid A biosynthesis (glycolipid biosynthesis) in Pseudoalteromonas caenipelagi.
